Protein lipoylation via exogenous pathway in Naematelia encephala

Class: Protein modification. Proteins placed by automatic annotation (unreviewed entries).

Other members. Genes: BCR39DRAFT_557623 (A0A1Y2BBL9)
